Rab3c
Organism: Mus musculus (translated from human by orthology)
Identifier: P62823
Protein name: Ras-related protein Rab-3C

Regulation collected from pathway and interaction resources:
- Rims1 activates Rab3c [SIGNOR; PMID 31679900]
- Rims3 (Regulating synaptic membrane exocytosis protein 3) activates Rab3c [SIGNOR; PMID 31679900]